GMP biosynthesis in Paucihalobacter ruber

Class: Purine metabolism. Proteins placed by automatic annotation (unreviewed entries).

Sub-pathway: GMP from XMP (L-Gln route)
Step 1 of 1: GMP synthase (glutamine-hydrolyzing) (EC 6.3.5.2). Genes: guaA (FJ651_11390, A0A506PGB0)
  XMP + L-glutamine + ATP + H2O = GMP + L-glutamate + AMP + diphosphate + 2 H(+) [RHEA:11680]
